Organism: Rattus norvegicus (translated from human by orthology)

Regulation collected from pathway and interaction resources:
Camk2g acts on [this gene product] [HPRD, PhosphoPoint, PhosphoSite, SIGNOR, iPTMnet, phosphoELM; PMID 11825621]
Camk4 (Calcium/calmodulin-dependent protein kinase type IV) acts on [this gene product] [PhosphoNetworks, phosphoELM; PMID 11825621]
Signalling regulators without a cited paper, each acts on [this gene product]: Camk2a [HPRD, PhosphoSite, iPTMnet, phosphoELM]
Signalling regulators without a cited paper, each activates [this gene product]: Hk1 [KEGG]

Target: Spr-ps1
Identifier: D3ZT59